Folate biosynthesis - Spiroplasma gladiatoris
KEGG pathway sgq00790
Organism: Spiroplasma gladiatoris (Prokaryotes > Bacteria > Mycoplasmatota > Spiroplasma)
Derived from the reference map by orthology, which does not show that the pathway is active here.
Only part of this genome's gene assignments is listed here.
Class: Metabolism > Metabolism of cofactors and vitamins

## Reactions
  Dihydropteroate => Dihydrofolate. ATP + Dihydropteroate + L-Glutamate <=> ADP + Orthophosphate + Dihydrofolate (R02237, EC 6.3.2.12, 6.3.2.17). Catalysed by dihydrofolate synthase / folylpolyglutamate synthase: folC (SGLAD_v1c00860).
  Dihydrofolate <=> Tetrahydrofolate. Tetrahydrofolate + NAD+ <=> Dihydrofolate + NADH + H+ (R00936, EC 1.5.1.3). Catalysed by dihydrofolate reductase: dfrA (SGLAD_v1c07210).
  Dihydrofolate <=> Tetrahydrofolate. Tetrahydrofolate + NADP+ <=> Dihydrofolate + NADPH + H+ (R00939, EC 1.5.1.3). Catalysed by dihydrofolate reductase: dfrA.
  Dihydrofolate <=> Folate. Dihydrofolate + NAD+ <=> Folate + NADH + H+ (R02235, EC 1.5.1.3). Catalysed by dihydrofolate reductase: dfrA.
  Folate => Tetrahydrofolate. Tetrahydrofolate + 2 NAD+ <=> Folate + 2 NADH + 2 H+ (R00937, EC 1.5.1.3). Catalysed by dihydrofolate reductase: dfrA.
  Tetrahydrofolate <=> THF-L-glutamate. ATP + Tetrahydrofolate + L-Glutamate <=> ADP + Orthophosphate + THF-L-glutamate (R00942, EC 6.3.2.17). Catalysed by dihydrofolate synthase / folylpolyglutamate synthase: folC.
  Folate => Tetrahydrofolate. Tetrahydrofolate + 2 NADP+ <=> Folate + 2 NADPH + 2 H+ (R00940, EC 1.5.1.3). Catalysed by dihydrofolate reductase: dfrA.
  Dihydrofolate <=> Folate. Dihydrofolate + NADP+ <=> Folate + NADPH + H+ (R02236, EC 1.5.1.3). Catalysed by dihydrofolate reductase: dfrA.
  7,8-Dihydrobiopterin => Tetrahydrobiopterin. Tetrahydrobiopterin + NADP+ <=> 7,8-Dihydrobiopterin + NADPH + H+ (R11765, EC 1.5.1.3). Catalysed by dihydrofolate reductase: dfrA.
  THF-polyglutamate <=> THF-polyglutamate. ATP + THF-polyglutamate(n) + L-Glutamate <=> ADP + Orthophosphate + THF-polyglutamate(n+1) (R04241, EC 6.3.2.17). Catalysed by dihydrofolate synthase / folylpolyglutamate synthase: folC.
